Organism: Durio zibethinus
Source: MapMan bin assignment (PLAZA 5.0)

Genes assigned to this bin (1):
- Duzib248G0295

MapMan bin: Protein biosynthesis > organelle machinery > mitochondrial ribosome > small ribosomal subunit proteome > component mtRPS17
Identifier: 17.7.1.2.15
Parent bin: Protein biosynthesis > organelle machinery > mitochondrial ribosome > small ribosomal subunit proteome
